Sulfur metabolism - Acinetobacter dispersus
KEGG pathway ads00920
Organism: Acinetobacter dispersus (Prokaryotes > Bacteria > other Gammaproteobacteria > Acinetobacter)
The steps and any description are KEGG's general ones. This genome's genes are matched to them by orthology.
Class: Metabolism > Energy metabolism

Sulfur is an essential element for life and the metabolism of organic sulfur compounds plays an important role in the global sulfur cycle. Sulfur occurs in various oxidation states ranging from +6 in sulfate to -2 in sulfide (H2S). Sulfate reduction can occur in both an energy consuming assimilatory pathway and an energy producing dissimilatory pathway. The assimilatory pathway, which is found in a wide range of organisms, produces reduced sulfur compounds for the biosynthesis of S-containing amino acids and does not lead to direct excretion of sulfide. In the dissimilatory pathway, which is restricted to obligatory anaerobic bacterial and archaeal lineages, sulfate (or sulfur) is the terminal electron acceptor of the respiratory chain producing large quantities of inorganic sulfide. Both pathways start from the activation of sulfate by reaction with ATP to form adenylyl sulfate (APS). In the assimilatory pathway APS is converted to 3'-phosphoadenylyl sulfate (PAPS) and then reduced to sulfite, and sulfite is further reduced to sulfide by the assimilatory sulfite reductase. In the dissimilatory pathway APS is directly reduced to sulfite, and sulfite is further reduced to sulfide by the dissimilatory sulfite reductase. The capacity for oxidation of sulfur is quite widespread among bacteria and archaea, comprising phototrophs and chemolithoautotrophs. The SOX (sulfur-oxidation) system is a well-known sulfur oxidation pathway and is found in both photosynthetic and non-photosynthetic sulfur-oxidizing bacteria. Green sulfur bacteria and purple sulfur bacteria carry out anoxygenic photosynthesis with reduced sulfur compounds such as sulfide and elemental sulfur, as well as thiosulfate (in some species with the SOX system), as the electron donor for photoautotrophic growth. In some chemolithoautotrophic sulfur oxidizers (such as Thiobacillus denitrificans), it has been suggested that dissimilatory sulfur reduction enzymes operate in the reverse direction, forming a sulfur oxidation pathway from sulfite to APS and then to sulfate.

Cysteine biosynthesis, serine => cysteine (module M00021, complete in this genome)
(1) L-Serine => O-Acetyl-L-serine. L-Serine + Acetyl-CoA <=> O-Acetyl-L-serine + CoA (R00586, EC 2.3.1.30). Catalysed by serine O-acetyltransferase: cysE (FPL17_07165), FPL17_08670.
(2) O-Acetyl-L-serine + Hydrogen sulfide => L-Cysteine. O-Acetyl-L-serine + Hydrogen sulfide <=> L-Cysteine + Acetate (R00897, EC 2.5.1.47). Catalysed by cysteine synthase: cysK (FPL17_13300).

Assimilatory sulfate reduction, sulfate => H2S (module M00176, partly present)
(1) Sulfate <=> Adenylyl sulfate. ATP + Sulfate <=> Diphosphate + Adenylyl sulfate (R00529, EC 2.7.7.4). Catalysed by sulfate adenylyltransferase subunit 1: cysN (FPL17_01370); sulfate adenylyltransferase subunit 2: cysD (FPL17_01365).
(2) Adenylyl sulfate => 3'-Phosphoadenylyl sulfate. Reaction R00509. No gene is listed for this step.
(3) 3'-Phosphoadenylyl sulfate => Sulfite. Thioredoxin + 3'-Phosphoadenylyl sulfate <=> Thioredoxin disulfide + Sulfite + Adenosine 3',5'-bisphosphate (R02021, EC 1.8.4.8). Catalysed by phosphoadenosine phosphosulfate reductase: FPL17_18365.
(4) Sulfite <=> Hydrogen sulfide. Hydrogen sulfide + 3 NADP+ + 3 H2O <=> Sulfite + 3 NADPH + 3 H+ (R00858, EC 1.8.1.2). Catalysed by sulfite reductase (NADPH) flavoprotein alpha-component: FPL17_18215, FPL17_07920; sulfite reductase (NADPH) hemoprotein beta-component: FPL17_17965.

Dimethylsulfoniopropionate (DMSP) degradation, demethylation pathway, DMSP => methanethiol (module M00990, partly present)
(1) S,S-Dimethyl-beta-propiothetin => 3-(Methylthio)propanoate. Reaction R10333. No gene is listed for this step.
(2) 3-(Methylthio)propanoate => 3-(Methylthio)propanoyl-CoA. ATP + 3-(Methylthio)propanoate + CoA <=> AMP + Diphosphate + 3-(Methylthio)propanoyl-CoA (R10820, EC 6.2.1.44). Catalysed by 3-(methylthio)propionyl---CoA ligase: FPL17_11205.
(3) 3-(Methylthio)propanoyl-CoA => 3-(Methylthio)acryloyl-CoA. 3-(Methylthio)propanoyl-CoA + Acceptor <=> 3-(Methylthio)acryloyl-CoA + Reduced acceptor (R11130, EC 1.3.99.41). Catalysed by 3-(methylsulfanyl)propanoyl-CoA dehydrogenase: FPL17_17725, FPL17_16280, FPL17_17720.
(4) 3-(Methylthio)acryloyl-CoA => Methanethiol + Acetaldehyde. Reaction R10936. No gene is listed for this step.

Further reactions
- 3'-Phosphoadenylyl sulfate => Adenylyl sulfate. 3'-Phosphoadenylyl sulfate + H2O <=> Adenylyl sulfate + Orthophosphate (R00508, EC 3.1.3.7). Catalysed by 3'(2'), 5'-bisphosphate nucleotidase: FPL17_07385.
- O-Succinyl-L-homoserine + Hydrogen sulfide => Succinate + L-Homocysteine. O-Succinyl-L-homoserine + Hydrogen sulfide <=> L-Homocysteine + Succinate (R01288, EC 2.5.1.-). Catalysed by O-succinylhomoserine sulfhydrylase: FPL17_05610.
- Thiosulfate => Sulfite. Thiosulfate + Cyanide ion <=> Sulfite + Thiocyanate (R01931, EC 2.8.1.1). Catalysed by thiosulfate/3-mercaptopyruvate sulfurtransferase: FPL17_14800.
- L-Homoserine => O-Succinyl-L-homoserine. Succinyl-CoA + L-Homoserine <=> CoA + O-Succinyl-L-homoserine (R01777, EC 2.3.1.46). Catalysed by homoserine O-acetyltransferase/O-succinyltransferase: FPL17_16845.
- Taurine => Sulfite. Taurine + 2-Oxoglutarate + Oxygen <=> Sulfite + Aminoacetaldehyde + Succinate + CO2 (R05320, EC 1.14.11.17). Catalysed by taurine dioxygenase: tauD (FPL17_08645).
- Alkanesulfonate => Sulfite. Alkanesulfonate + Reduced FMN + Oxygen <=> Aldehyde + FMN + Sulfite + H2O (R07210, EC 1.14.14.5). Catalysed by FMN reductase: msuE (FPL17_15265); alkanesulfonate monooxygenase: ssuD (FPL17_14085).
- Dimethyl sulfone => Methanesulfonic acid. Dimethyl sulfone + 2 Reduced FMN + 2 Oxygen <=> Methanesulfonic acid + Formaldehyde + 2 FMN + 2 H2O (R10203, EC 1.14.14.35). Catalysed by dimethylsulfone monooxygenase: sfnG (FPL17_15260).
- Methanesulfonic acid => Sulfite. Methanesulfonic acid + Reduced FMN + Oxygen <=> FMN + Sulfite + H2O + Formaldehyde (R10206, EC 1.14.14.34, 1.14.14.5). Catalysed by FMN reductase: msuE; alkanesulfonate monooxygenase: ssuD.

Other genes on the map
- FPL17_08160: sulfate ABC transporter substrate-binding protein [K02048]
- FPL17_15820: sulfate ABC transporter substrate-binding protein [K23163]
- cysT (FPL17_08170): sulfate ABC transporter permease subunit CysT [K02046]
- cysW (FPL17_08175): sulfate ABC transporter permease subunit CysW [K02047]
- FPL17_08180: sulfate ABC transporter ATP-binding protein [K02045; EC 7.3.2.3]
- tauA (FPL17_08660): taurine ABC transporter substrate-binding protein [K15551]
- tauC (FPL17_08650): taurine ABC transporter permease TauC [K15552]
- FPL17_08655: ATP-binding cassette domain-containing protein [K10831; EC 7.6.2.7]
- FPL17_03055: TetR family transcriptional regulator [K15553]
- FPL17_03465: aliphatic sulfonate ABC transporter substrate-binding protein [K15553]
- FPL17_14075: sulfonate ABC transporter substrate-binding protein [K15553]
- FPL17_14080: aliphatic sulfonate ABC transporter substrate-binding protein [K15553]
- FPL17_08710: nitrate ABC transporter substrate-binding protein [K15553]
- FPL17_03065: ABC transporter permease [K15554]
- FPL17_03070: ABC transporter permease [K15554]
- FPL17_03460: ABC transporter permease [K15554]
- ssuC (FPL17_14090): aliphatic sulfonate ABC transporter permease SsuC [K15554]
- FPL17_08715: ABC transporter permease [K15554]
- FPL17_03105: ABC transporter ATP-binding protein [K15555; EC 7.6.2.14]
- FPL17_14095: ATP-binding cassette domain-containing protein [K15555; EC 7.6.2.14]
- FPL17_08720: ABC transporter ATP-binding protein [K15555; EC 7.6.2.14]

Compounds on the reference map, across all species
Acetate; Succinate; 3'-Phosphoadenylyl sulfate; Adenosine 3',5'-bisphosphate; Sulfate; L-Serine; Acetaldehyde; Sulfur; Sulfite; L-Cysteine; L-Homocysteine; Adenylyl sulfate; Taurine; L-Homoserine; Hydrogen sulfide; Thiosulfate; Methanethiol; Dimethyl sulfide; O-Acetyl-L-serine; O-Succinyl-L-homoserine; Trithionate; Tetrathionate; 2-(Methylthio)ethanesulfonate; S,S-Dimethyl-beta-propiothetin; 3-(Methylthio)propanoate; Dimethyl sulfone; Dimethyl sulfoxide; Methanesulfonic acid; Alkanesulfonate; S-Sulfanylglutathione; Polysulfide; 3-(Methylthio)propanoyl-CoA; 3-(Methylthio)acryloyl-CoA; Protein-trisulfide

Modules complete in this genome
- Cysteine biosynthesis, serine => cysteine (M00021)

Related pathways
- Glycine, serine and threonine metabolism; Cysteine and methionine metabolism; Methane metabolism; Other carbon fixation pathways
